# Glyma.08G201900 targets

Organism: Glycine max
Source: PlantRegMap
Method: promoter motif matches that lie in conserved elements or pass the FunTFBS conservation filter

Targets with a functional binding site (FunTFBS) (33):
Glyma.07G161700 Glyma.17G128000 Glyma.08G125200 Glyma.12G057900 Glyma.11G133700 Glyma.17G021400 Glyma.05G105800 Glyma.13G203100 Glyma.18G132700 Glyma.03G059400 Glyma.08G328000 Glyma.06G017500 Glyma.14G098400 Glyma.16G116400 Glyma.12G055100 Glyma.13G140800 Glyma.13G033900 Glyma.03G016900 Glyma.13G278500 Glyma.14G013600 Glyma.03G106400 Glyma.13G259700 Glyma.04G180700 Glyma.18G014400 Glyma.13G337500
Glyma.11G144500 Glyma.14G087100 Glyma.08G100500 Glyma.10G028200 Glyma.04G017000 Glyma.14G144800 Glyma.15G157600 Glyma.02G146100

Targets with a motif in a conserved element (117):
Glyma.09G193400, Glyma.04G160000, Glyma.05G088400, Glyma.05G086400, Glyma.14G166200, Glyma.12G237500, Glyma.15G263700, Glyma.17G037400, Glyma.17G107000, Glyma.01G229900, Glyma.07G194800, Glyma.13G211500, Glyma.12G075300, Glyma.03G157400, Glyma.07G133500, Glyma.14G009200, Glyma.16G009400, Glyma.13G067400, Glyma.18G188400, Glyma.02G107300, Glyma.13G020000, Glyma.13G334400, Glyma.09G072000, Glyma.04G233800, Glyma.02G063300,
Glyma.05G033100, Glyma.06G087400, Glyma.12G049800, Glyma.09G087000, Glyma.19G159600, Glyma.10G180600, Glyma.20G122800, Glyma.16G030400, Glyma.08G016900, Glyma.11G254600, Glyma.03G257500, Glyma.13G012900, Glyma.19G255800, Glyma.13G115900, Glyma.17G131200, Glyma.13G288600, Glyma.08G350500, Glyma.09G057500, Glyma.09G272400, Glyma.13G138400, Glyma.05G115900, Glyma.13G015600, Glyma.04G010200, Glyma.08G181100, Glyma.11G006300,
Glyma.09G176300, Glyma.05G026600, Glyma.10G230200, Glyma.13G109400, Glyma.07G230700, Glyma.12G026800, Glyma.12G001600, Glyma.10G038200, Glyma.06G111700, Glyma.07G264000, Glyma.13G214500, Glyma.20G145000, Glyma.10G114400, Glyma.12G080100, Glyma.20G013800, Glyma.02G008600, Glyma.04G085800, Glyma.06G083000, Glyma.12G130900, Glyma.01G123200, Glyma.18G204700, Glyma.20G036500, Glyma.06G064000, Glyma.13G013500, Glyma.09G095100,
Glyma.19G016900, Glyma.10G246900, Glyma.19G021100, Glyma.08G240500, Glyma.08G335900, Glyma.12G112600, Glyma.15G096900, Glyma.01G016600, Glyma.13G189700, Glyma.07G230200, Glyma.01G095900, Glyma.07G016700, Glyma.06G253200, Glyma.16G029800, Glyma.07G040800, Glyma.11G165500, Glyma.15G051200, Glyma.02G249700, Glyma.20G193300, Glyma.07G153600, Glyma.15G110400, Glyma.14G140900, Glyma.14G028400, Glyma.14G066900, Glyma.13G019400,
Glyma.13G280000, Glyma.02G304600, Glyma.13G020900, Glyma.06G246700, Glyma.15G189400, Glyma.03G108200, Glyma.10G281800, Glyma.02G254400, Glyma.01G242700, Glyma.10G173500, Glyma.05G020200, Glyma.04G031500, Glyma.15G177200, Glyma.17G184600, Glyma.14G080400, Glyma.01G190900, Glyma.10G113500
